Teichoic acid biosynthesis - Staphylococcus saccharolyticus
KEGG pathway ssac00552
Organism: Staphylococcus saccharolyticus (Prokaryotes > Bacteria > Bacilli > Staphylococcus)
Derived from the reference map by orthology, which does not show that the pathway is active here.
Class: Metabolism > Glycan biosynthesis and metabolism

Teichoic acids (TAs) are a class of cell surface glycopolymers found in the cell wall of Gram-positive bacteria. They are anionic polymers consisting of glycerol phosphate (GroP) or ribitol phosphate (RboP) repeat units linked by phosphodiester bonds. There are two types of teichoic acids: wall teichoic acid (WTA), which is attached to peptidoglycan by a disaccharide linkage unit, and lipoteichoic acid (LTA), which is attached to the plasma membrane by the Glc-DAG anchor. The repat units of both WTA and LTA may further be modified by glycosyl residues and/or D-alanine esters, generating structural variations.

Reactions:
- di-trans,poly-cis-Undecaprenyl diphosphate => di-trans,poly-cis-Undecaprenyl phosphate. di-trans,poly-cis-Undecaprenyl diphosphate + H2O <=> di-trans,poly-cis-Undecaprenyl phosphate + Orthophosphate (R05627, EC 3.6.1.27). Catalysed by undecaprenyl-diphosphatase: I6I31_06175; undecaprenyl-diphosphatase: I6I31_09215.
- UDP-N-acetyl-D-glucosamine + di-trans,poly-cis-Undecaprenyl phosphate => beta-GlcNAc-P-undecaprenol. UDP-N-acetyl-D-glucosamine + di-trans,poly-cis-Undecaprenyl phosphate <=> UDP + beta-GlcNAc-P-undecaprenol (R12808). Catalysed by lipoteichoic acid polyisoprenyl-phosphate beta-N-acetylglucosaminyltransferase: I6I31_06260.
- beta-GlcNAc-P-undecaprenol + Polyglycerolphosphate lipoteichoic acid => (DAG)1 (Glc)2 (GlcNAc)1 (Gro)2 (*)1 (P)2. n beta-GlcNAc-P-undecaprenol + Polyglycerolphosphate lipoteichoic acid <=> n di-trans,poly-cis-Undecaprenyl phosphate + G13185 (R12811). Catalysed by lipoteichoic acid glycosylation protein: I6I31_08325.
- D-Alanine + (DAG)1 (Glc)2 (GlcNAc)1 (Gro)2 (*)1 (P)2 => (Ala)1 (DAG)1 (Glc)2 (GlcNAc)1 (Gro)2 (*)1 (P)2. ATP + D-Alanine + G13185 <=> AMP + Diphosphate + G13186 (R12812, EC 6.1.1.13). Catalysed by D-alanine--poly(phosphoribitol) ligase subunit 1: dltA (I6I31_06965); membrane protein involved in D-alanine export: dltB (I6I31_06970); D-alanine transfer protein: dltD (I6I31_06980); D-alanine--poly(phosphoribitol) ligase subunit 2: dltC (I6I31_06975).
- D-Alanine + (DAG)1 (Gal)2 (Glc)1 (Gro)2 (*)1 (P)2 => (Ala)1 (DAG)1 (Gal)2 (Glc)1 (Gro)2 (*)1 (P)2. ATP + D-Alanine + G13192 <=> AMP + Diphosphate + G13193 (R12904, EC 6.1.1.13). Catalysed by D-alanine--poly(phosphoribitol) ligase subunit 1: dltA; membrane protein involved in D-alanine export: dltB; D-alanine transfer protein: dltD; D-alanine--poly(phosphoribitol) ligase subunit 2: dltC.
- UDP-N-acetyl-D-glucosamine + di-trans,poly-cis-Undecaprenyl phosphate => N-Acetyl-alpha-D-glucosaminyl-diphospho-ditrans,octacis-undecaprenol. UDP-N-acetyl-D-glucosamine + di-trans,poly-cis-Undecaprenyl phosphate <=> N-Acetyl-alpha-D-glucosaminyl-diphospho-ditrans,octacis-undecaprenol + UMP (R12859, EC 2.7.8.33). Catalysed by UDP-GlcNAc:undecaprenyl-phosphate/decaprenyl-phosphate GlcNAc-1-phosphate transferase: I6I31_06480.
- N-Acetyl-alpha-D-glucosaminyl-diphospho-ditrans,octacis-undecaprenol + UDP-N-acetyl-D-mannosamine => N-Acetyl-beta-D-mannosaminyl-(1->4)-N-acetyl-alpha-D-glucosaminyl-diphospho-ditrans,octacis-undecaprenol. UDP-N-acetyl-D-mannosamine + N-Acetyl-alpha-D-glucosaminyl-diphospho-ditrans,octacis-undecaprenol <=> N-Acetyl-beta-D-mannosaminyl-(1->4)-N-acetyl-alpha-D-glucosaminyl-diphospho-ditrans,octacis-undecaprenol + UDP (R06129, EC 2.4.1.187). Catalysed by N-acetylglucosaminyldiphosphoundecaprenol N-acetyl-beta-D-mannosaminyltransferase: I6I31_05965.
- N-Acetyl-beta-D-mannosaminyl-(1->4)-N-acetyl-alpha-D-glucosaminyl-diphospho-ditrans,octacis-undecaprenol + CDP-glycerol => 4-O-[(2R)-1-Glycerophospho]-N-acetyl-beta-D-mannosaminyl-(1->4)-N-acetyl-alpha-D-glucosaminyl-diphospho-ditrans,octacis-undecaprenol. CDP-glycerol + N-Acetyl-beta-D-mannosaminyl-(1->4)-N-acetyl-alpha-D-glucosaminyl-diphospho-ditrans,octacis-undecaprenol <=> CMP + 4-O-[(2R)-1-Glycerophospho]-N-acetyl-beta-D-mannosaminyl-(1->4)-N-acetyl-alpha-D-glucosaminyl-diphospho-ditrans,octacis-undecaprenol (R12860, EC 2.7.8.44). Catalysed by teichoic acid glycerol-phosphate primase: I6I31_05980.
- CDP-glycerol + 4-O-[(2R)-1-Glycerophospho]-N-acetyl-beta-D-mannosaminyl-(1->4)-N-acetyl-alpha-D-glucosaminyl-diphospho-ditrans,octacis-undecaprenol => PolyGroP-WTA. n CDP-glycerol + 4-O-[(2R)-1-Glycerophospho]-N-acetyl-beta-D-mannosaminyl-(1->4)-N-acetyl-alpha-D-glucosaminyl-diphospho-ditrans,octacis-undecaprenol <=> n CMP + PolyGroP-WTA (R12861, EC 2.7.8.12). Catalysed by CDP-glycerol glycerophosphotransferase: I6I31_01775.
- PolyGroP-WTA + UDP-D-glucose => alpha-Glycosylated WTA. n UDP-D-glucose + PolyGroP-WTA <=> n UDP + alpha-Glycosylated WTA (R12862, EC 2.4.1.52). Catalysed by poly(glycerol-phosphate) alpha-glucosyltransferase: I6I31_05590.
- D-Alanine + alpha-Glycosylated WTA => (Ala)1 (Glc)1 (GlcNAc)1 (Gro)2 (ManNAc)1 (*)1 (P)2 (PP-Und)1. ATP + D-Alanine + alpha-Glycosylated WTA <=> AMP + Diphosphate + G13180 (R12863, EC 6.1.1.13). Catalysed by D-alanine--poly(phosphoribitol) ligase subunit 1: dltA; membrane protein involved in D-alanine export: dltB; D-alanine transfer protein: dltD; D-alanine--poly(phosphoribitol) ligase subunit 2: dltC.
- D-Alanine + beta-Glycosylated WTA => (Ala)1 (Glc)1 (GlcNAc)1 (Gro)1 (ManNAc)1 (Rib-ol)2 (*)1 (P)3 (PP-Und)1. ATP + D-Alanine + beta-Glycosylated WTA <=> AMP + Diphosphate + G13171 (R12867, EC 6.1.1.13). Catalysed by D-alanine--poly(phosphoribitol) ligase subunit 1: dltA; membrane protein involved in D-alanine export: dltB; D-alanine transfer protein: dltD; D-alanine--poly(phosphoribitol) ligase subunit 2: dltC.
- D-Alanine + alpha-O-GlcNAcylated WTA => (Ala)1 (GlcNAc)2 (Gro)2 (ManNAc)1 (Rib-ol)1 (*)1 (P)3 (PP-Und)1. ATP + D-Alanine + alpha-O-GlcNAcylated WTA <=> AMP + Diphosphate + G13175 (R12871, EC 6.1.1.13). Catalysed by D-alanine--poly(phosphoribitol) ligase subunit 1: dltA; membrane protein involved in D-alanine export: dltB; D-alanine transfer protein: dltD; D-alanine--poly(phosphoribitol) ligase subunit 2: dltC.
- D-Alanine + beta-O-GlcNAcylated WTA => (Ala)1 (GlcNAc)2 (Gro)2 (ManNAc)1 (Rib-ol)1 (*)1 (P)3 (PP-Und)1. ATP + D-Alanine + beta-O-GlcNAcylated WTA <=> AMP + Diphosphate + G13177 (R12873, EC 6.1.1.13). Catalysed by D-alanine--poly(phosphoribitol) ligase subunit 1: dltA; membrane protein involved in D-alanine export: dltB; D-alanine transfer protein: dltD; D-alanine--poly(phosphoribitol) ligase subunit 2: dltC.
- D-Alanine + (GlcNAc)2 (Gro)2 (ManNAc)1 (Rib-ol)1 (*)1 (P)3 (PP-Und)1 => (Ala)1 (GlcNAc)2 (Gro)2 (ManNAc)1 (Rib-ol)1 (*)1 (P)3 (PP-Und)1. ATP + D-Alanine + G13178 <=> AMP + Diphosphate + G13179 (R12875, EC 6.1.1.13). Catalysed by D-alanine--poly(phosphoribitol) ligase subunit 1: dltA; membrane protein involved in D-alanine export: dltB; D-alanine transfer protein: dltD; D-alanine--poly(phosphoribitol) ligase subunit 2: dltC.
- UDP-N-acetyl-alpha-D-glucosamine => UDP-2-acetamido-4-dehydro-2,6-dideoxyglucose. UDP-N-acetyl-alpha-D-glucosamine <=> UDP-2-acetamido-4-dehydro-2,6-dideoxyglucose + H2O (R10266, EC 4.2.1.135). Catalysed by UDP-N-acetylglucosamine 4,6-dehydratase: I6I31_03055.
- UDP-D-glucose + 1,2-Diacyl-sn-glycerol => beta-Glc-DAG. UDP-D-glucose + 1,2-Diacyl-sn-glycerol <=> UDP + beta-Glc-DAG (R12898, EC 2.4.1.315). Catalysed by processive 1,2-diacylglycerol beta-glucosyltransferase: I6I31_07315.
- UDP-D-glucose + beta-Glc-DAG => Glc2-DAG. UDP-D-glucose + beta-Glc-DAG <=> UDP + Glc2-DAG (R12899, EC 2.4.1.315). Catalysed by processive 1,2-diacylglycerol beta-glucosyltransferase: I6I31_07315.
- Phosphatidylglycerol + Glc2-DAG => GroP-Glc2DAG. Phosphatidylglycerol + Glc2-DAG <=> 1,2-Diacyl-sn-glycerol + GroP-Glc2DAG (R12900, EC 2.7.8.20). Catalysed by lipoteichoic acid synthase: ltaS (I6I31_06330).
- Phosphatidylglycerol + GroP-Glc2DAG => Polyglycerolphosphate lipoteichoic acid. n Phosphatidylglycerol + GroP-Glc2DAG <=> n 1,2-Diacyl-sn-glycerol + Polyglycerolphosphate lipoteichoic acid (R12901). Catalysed by lipoteichoic acid synthase: ltaS.
- Phosphatidylglycerol + GroP-Gal-Glc-DAG => Polyglycerolphosphate lipoteichoic acid. n Phosphatidylglycerol + GroP-Gal-Glc-DAG <=> n 1,2-Diacyl-sn-glycerol + Polyglycerolphosphate lipoteichoic acid (R12813). Catalysed by lipoteichoic acid synthase: ltaS.

Other genes on the map:
- I6I31_02995: LCP family protein [K01005; EC 2.7.8.-]
- I6I31_07485: LCP family protein [K01005; EC 2.7.8.-]
- I6I31_08910: LCP family protein [K01005; EC 2.7.8.-]
